# Fructose and mannose metabolism - Acidianus brierleyi
KEGG pathway abri00051
Organism: Acidianus brierleyi (Prokaryotes > Archaea > Thermoproteota > Acidianus)
Projected from a reference pathway through KEGG orthologs, so not all of it need apply to this organism.
Only part of this genome's gene assignments is listed here.
Class: Metabolism > Carbohydrate metabolism

## Reactions
* D-Fructose 1,6-bisphosphate => D-Fructose 6-phosphate. D-Fructose 1,6-bisphosphate + H2O <=> D-Fructose 6-phosphate + Orthophosphate (R00762, EC 3.1.3.11). Catalysed by fructose 1,6-bisphosphate aldolase/phosphatase: DFR85_07450.
* D-Fructose 1,6-bisphosphate <=> D-Glyceraldehyde 3-phosphate. D-Fructose 1,6-bisphosphate <=> Glycerone phosphate + D-Glyceraldehyde 3-phosphate (R01068, EC 4.1.2.13). Catalysed by fructose 1,6-bisphosphate aldolase/phosphatase: DFR85_07450; fructose-bisphosphate aldolase, class I: DFR85_06465.
* D-Glyceraldehyde 3-phosphate <=> Glycerone phosphate (R01015, EC 5.3.1.1). Catalysed by triosephosphate isomerase (TIM): tpiA (DFR85_11710).
* D-Fructose 1-phosphate <=> Glycerone phosphate + D-Glyceraldehyde (R02568, EC 4.1.2.13). Catalysed by fructose 1,6-bisphosphate aldolase/phosphatase: DFR85_07450; fructose-bisphosphate aldolase, class I: DFR85_06465.
